One subsystem of EMBL GEMs Rhodococcus coprophilus NBRC 100603, a genome-scale metabolic model of Rhodococcus coprophilus NBRC 100603: 8 reactions and 7 genes.
The model file names no subsystems; reactions are grouped by the subsystem or pathway that their identifiers have in BiGG, VMH, KEGG or MetaCyc, so a group may be only a fragment of its pathway.

reaction | equation | compartment | EC | gene rule | PMID
Glucose 6-phosphate dehydrogenase | D-Glucose 6-phosphate + NADP+ ⇌ 6-phospho-D-glucono-1,5-lactone + H+ + NADPH | cytosol | 1.1.1.49 | WP_072698311.1 | -
6-phosphogluconolactonase | 6-phospho-D-glucono-1,5-lactone + H2O → 6-Phospho-D-gluconate + H+ | cytosol | 3.1.1.31 | WP_072698314.1 | -
Phosphogluconate dehydrogenase | 6-Phospho-D-gluconate + NADP+ → CO2 + NADPH + D-Ribulose 5-phosphate | cytosol | 1.1.1.44 | WP_072698130.1 | -
Ribulose 5-phosphate 3-epimerase | D-Ribulose 5-phosphate ⇌ D-Xylulose 5-phosphate | cytosol | 5.1.3.1 | WP_072698333.1 | -
Transketolase | Alpha-D-Ribose 5-phosphate + D-Xylulose 5-phosphate ⇌ Glyceraldehyde 3-phosphate + Sedoheptulose 7-phosphate | cytosol | 2.2.1.1 | WP_072698309.1 | -
Transaldolase | Glyceraldehyde 3-phosphate + Sedoheptulose 7-phosphate ⇌ D-Erythrose 4-phosphate + D-Fructose 6-phosphate | cytosol | 2.2.1.2 | WP_072698310.1 | -
Transketolase | D-Erythrose 4-phosphate + D-Xylulose 5-phosphate ⇌ D-Fructose 6-phosphate + Glyceraldehyde 3-phosphate | cytosol | 2.2.1.1 | WP_072698309.1 | -
Ribose-5-phosphate isomerase | Alpha-D-Ribose 5-phosphate ⇌ D-Ribulose 5-phosphate | cytosol | 5.3.1.6 | WP_072698707.1 | -

Genes: WP_072698311.1, WP_072698130.1, WP_072698314.1, WP_072698333.1, WP_072698707.1, WP_072698310.1, WP_072698309.1

Subsystem: Pentose phosphate pathway